One subsystem of Gut microbiome atlas model msp_1377, a genome-scale metabolic model of Collinsella sp. UBA1690 (metagenomic species pangenome msp_1377): 4 reactions.
The model file names no subsystems; reactions are grouped by the subsystem or pathway that their identifiers have in BiGG, VMH, KEGG or MetaCyc, so a group may be only a fragment of its pathway.

- Phosphate + Acetyl-CoA + H+ <-> CoA + Acetylphosphate in the cytosol. Acetyl-CoA:orthophosphate acetyltransferase (EC 2.3.1.8), no gene assigned.
- H2O + NAD + 3-Sulfinoalanine -> NADH + H+ + L-Cysteate in the cytosol. rxn01758, no gene assigned.
- H+ + L-Cysteate -> CO2 + Taurine in the cytosol. 3-Sulfoalanine carboxy-lyase (EC 4.1.1.15, 4.1.1.29), no gene assigned.
- H+ + 3-Sulfinoalanine -> CO2 + Hypotaurine in the cytosol. 3-Sulfino-L-alanine carboxy-lyase (EC 4.1.1.15, 4.1.1.29), no gene assigned.

Subsystem: Taurine and hypotaurine metabolism